Organism: Populus trichocarpa
Source: MapMan bin assignment (PLAZA 5.0)

Genes assigned to this bin (2):
- LOC7466948 (transcription factor-like protein DPB)
- LOC18100155 (transcription factor-like protein DPB)

MapMan bin: Cell cycle organisation > cell cycle control > regulation > MuvB/DREAM regulatory complexes > E2F-DP dimer > component DPa/b
Identifier: 13.1.2.1.4.2
Parent bin: Cell cycle organisation > cell cycle control > regulation > MuvB/DREAM regulatory complexes > E2F-DP dimer
